# Solute transport > channels > MCU calcium uniporter complex > regulator component MICU

Organism: Triticum turgidum
Source: MapMan bin assignment (PLAZA 5.0)

Genes assigned to this bin (4):
TRITD6Bv1G131040, TRITD6Av1G148590, TRITD2Av1G215440, TRITD2Bv1G179500

Identifier: 24.3.15.2
Parent bin: Solute transport > channels > MCU calcium uniporter complex
